L-valine biosynthesis in Streptococcus massiliensis

Class: Amino-acid biosynthesis. Proteins placed by automatic annotation (unreviewed entries).

Sub-pathway: L-valine from pyruvate
Step 1 of 4: acetolactate synthase (EC 2.2.1.6). Genes: ilvB (NCTC13765_01034, A0A380KZ21), ilvH (NCTC13765_01035, A0A380L1Q7)
  2 pyruvate + H(+) = (2S)-2-acetolactate + CO2 [RHEA:25249]
Step 2 of 4: ketol-acid reductoisomerase (NADP(+)) (EC 1.1.1.86); ketol-acid reductoisomerase [NAD(P)(+)] (EC 1.1.1.383). Genes: ilvC (NCTC13765_01036, A0A380KYA9)
  (2R)-2,3-dihydroxy-3-methylbutanoate + NADP(+) = (2S)-2-acetolactate + NADPH + H(+) [RHEA:22068]
  (2R,3R)-2,3-dihydroxy-3-methylpentanoate + NADP(+) = (S)-2-ethyl-2-hydroxy-3-oxobutanoate + NADPH + H(+) [RHEA:13493]
Step 3 of 4: dihydroxy-acid dehydratase (EC 4.2.1.9). Genes: ilvD (NCTC13765_00723, A0A380KYA7)
  (2R,3R)-2,3-dihydroxy-3-methylpentanoate = (S)-3-methyl-2-oxopentanoate + H2O [RHEA:27694]
  (2R)-2,3-dihydroxy-3-methylbutanoate = 3-methyl-2-oxobutanoate + H2O [RHEA:24809]
Step 4 of 4: branched-chain-amino-acid transaminase (EC 2.6.1.42). Genes: ilvE (NCTC13765_00211, A0A380KVR4)
  L-leucine + 2-oxoglutarate = 4-methyl-2-oxopentanoate + L-glutamate [RHEA:18321]
  L-valine + 2-oxoglutarate = 3-methyl-2-oxobutanoate + L-glutamate [RHEA:24813]
  L-isoleucine + 2-oxoglutarate = (S)-3-methyl-2-oxopentanoate + L-glutamate [RHEA:24801]
